L-lysine biosynthesis via DAP pathway in Ureibacillus massiliensis 4400831 = CIP 108448 = CCUG 49529

Class: Amino-acid biosynthesis. Proteins placed by automatic annotation (unreviewed entries).

Sub-pathway: (S)-tetrahydrodipicolinate from L-aspartate
Step 1 of 4: aspartate kinase (EC 2.7.2.4). Genes: CD30_19540 (A0A0A3I791), CD30_06015 (A0A0A3J6M5)
  L-aspartate + ATP = 4-phospho-L-aspartate + ADP [RHEA:23776]
Step 2 of 4: aspartate-semialdehyde dehydrogenase (EC 1.2.1.11). Genes: asd (CD30_06955, A0A0A3JVY1)
  L-aspartate 4-semialdehyde + phosphate + NADP(+) = 4-phospho-L-aspartate + NADPH + H(+) [RHEA:24284]
Step 3 of 4: 4-hydroxy-tetrahydrodipicolinate synthase (EC 4.3.3.7). Genes: dapA (CD30_06960, A0A0A3J7M7)
  L-aspartate 4-semialdehyde + pyruvate = (2S,4S)-4-hydroxy-2,3,4,5-tetrahydrodipicolinate + H2O + H(+) [RHEA:34171]
Step 4 of 4: 4-hydroxy-tetrahydrodipicolinate reductase (EC 1.17.1.8). Genes: dapB (CD30_19125, A0A0A3IPY7)
  (S)-2,3,4,5-tetrahydrodipicolinate + NADP(+) + H2O = (2S,4S)-4-hydroxy-2,3,4,5-tetrahydrodipicolinate + NADPH + H(+) [RHEA:35331]
  (S)-2,3,4,5-tetrahydrodipicolinate + NAD(+) + H2O = (2S,4S)-4-hydroxy-2,3,4,5-tetrahydrodipicolinate + NADH + H(+) [RHEA:35323]

Sub-pathway: LL-2,6-diaminopimelate from (S)-tetrahydrodipicolinate (acetylase route)
Step 1 of 3: tetrahydrodipicolinate N-acetyltransferase (EC 2.3.1.89). Genes: dapH (CD30_02615, A0A0A3J5P5)
  (S)-2,3,4,5-tetrahydrodipicolinate + acetyl-CoA + H2O = L-2-acetamido-6-oxoheptanedioate + CoA [RHEA:13085]
Step 3 of 3: N-acetyldiaminopimelate deacetylase (EC 3.5.1.47). Genes: CD30_02610 (A0A0A3J8Y9)
  N-acetyl-(2S,6S)-2,6-diaminopimelate + H2O = (2S,6S)-2,6-diaminopimelate + acetate [RHEA:20405]

Sub-pathway: DL-2,6-diaminopimelate from LL-2,6-diaminopimelate
Step 1 of 1: diaminopimelate epimerase (EC 5.1.1.7). Genes: dapF (CD30_16275, A0A0A3J1J0)
  (2S,6S)-2,6-diaminopimelate = meso-2,6-diaminopimelate [RHEA:15393]

Sub-pathway: L-lysine from DL-2,6-diaminopimelate
Step 1 of 1: diaminopimelate decarboxylase (EC 4.1.1.20). Genes: lysA (CD30_11950, A0A0A3JTS0)
  meso-2,6-diaminopimelate + H(+) = L-lysine + CO2 [RHEA:15101]
